Aminoacyl-tRNA biosynthesis - Stanieria sp. NIES-3757
KEGG pathway stan00970
Organism: Stanieria sp. NIES-3757 (Prokaryotes > Bacteria > Cyanobacteriota > Stanieria)
The steps and any description are KEGG's general ones. This genome's genes are matched to them by orthology.
Class: Genetic Information Processing > Translation

## Reactions
- L-Tyrosine => L-Tyrosyl-tRNA(Tyr). ATP + L-Tyrosine + tRNA(Tyr) <=> AMP + Diphosphate + L-Tyrosyl-tRNA(Tyr) (R02918, EC 6.1.1.1). Catalysed by tyrosyl-tRNA synthetase: tyrS (STA3757_19360).
- L-Alanine => L-Alanyl-tRNA. ATP + L-Alanine + tRNA(Ala) <=> AMP + Diphosphate + L-Alanyl-tRNA (R03038, EC 6.1.1.7). Catalysed by alanyl-tRNA synthetase: STA3757_06940.
- L-Arginine => L-Arginyl-tRNA(Arg). ATP + L-Arginine + tRNA(Arg) <=> AMP + Diphosphate + L-Arginyl-tRNA(Arg) (R03646, EC 6.1.1.19). Catalysed by arginyl-tRNA synthetase: STA3757_12120.
- L-Asparagine => L-Asparaginyl-tRNA(Asn). ATP + L-Asparagine + tRNA(Asn) <=> AMP + Diphosphate + L-Asparaginyl-tRNA(Asn) (R03648, EC 6.1.1.22). Catalysed by asparaginyl-tRNA synthetase: STA3757_09710.
- L-Asparaginyl-tRNA(Asn) => L-Aspartyl-tRNA(Asn). L-Asparaginyl-tRNA(Asn) + L-Glutamate + Orthophosphate + ADP <=> L-Aspartyl-tRNA(Asn) + L-Glutamine + ATP + H2O (R04212, EC 6.3.5.6). Catalysed by aspartyl-tRNA(Asn)/glutamyl-tRNA(Gln) amidotransferase subunit A: STA3757_16770; aspartyl-tRNA(Asn)/glutamyl-tRNA(Gln) amidotransferase subunit B: gatB (STA3757_24800); aspartyl-tRNA(Asn)/glutamyl-tRNA(Gln) amidotransferase subunit C: STA3757_23900.
- L-Cysteine => L-Cysteinyl-tRNA(Cys). ATP + L-Cysteine + tRNA(Cys) <=> AMP + Diphosphate + L-Cysteinyl-tRNA(Cys) (R03650, EC 6.1.1.16). Catalysed by cysteinyl-tRNA synthetase: STA3757_31740.
- Glutaminyl-tRNA => L-Glutamyl-tRNA(Gln). Glutaminyl-tRNA + L-Glutamate + Orthophosphate + ADP <=> L-Glutamyl-tRNA(Gln) + L-Glutamine + ATP + H2O (R03905, EC 6.3.5.7). Catalysed by aspartyl-tRNA(Asn)/glutamyl-tRNA(Gln) amidotransferase subunit A: STA3757_16770; aspartyl-tRNA(Asn)/glutamyl-tRNA(Gln) amidotransferase subunit B: gatB; aspartyl-tRNA(Asn)/glutamyl-tRNA(Gln) amidotransferase subunit C: STA3757_23900.
- Glycine => Glycyl-tRNA(Gly). ATP + Glycine + tRNA(Gly) <=> AMP + Diphosphate + Glycyl-tRNA(Gly) (R03654, EC 6.1.1.14). Catalysed by glycyl-tRNA synthetase alpha chain: STA3757_47650; glycyl-tRNA synthetase beta chain: STA3757_15830.
- L-Histidine => L-Histidyl-tRNA(His). ATP + L-Histidine + tRNA(His) <=> AMP + Diphosphate + L-Histidyl-tRNA(His) (R03655, EC 6.1.1.21). Catalysed by histidyl-tRNA synthetase: STA3757_17740.
- L-Isoleucine => L-Isoleucyl-tRNA(Ile). ATP + L-Isoleucine + tRNA(Ile) <=> AMP + Diphosphate + L-Isoleucyl-tRNA(Ile) (R03656, EC 6.1.1.5). Catalysed by isoleucyl-tRNA synthetase: STA3757_24350.
- L-Leucine => L-Leucyl-tRNA. ATP + L-Leucine + tRNA(Leu) <=> AMP + Diphosphate + L-Leucyl-tRNA (R03657, EC 6.1.1.4). Catalysed by leucyl-tRNA synthetase: STA3757_40930.
- L-Lysine => L-Lysyl-tRNA. ATP + L-Lysine + tRNA(Lys) <=> AMP + Diphosphate + L-Lysyl-tRNA (R03658, EC 6.1.1.6). Catalysed by lysyl-tRNA synthetase, class II: STA3757_00400.
- L-Methionine => L-Methionyl-tRNA. ATP + L-Methionine + tRNA(Met) <=> AMP + Diphosphate + L-Methionyl-tRNA (R03659, EC 6.1.1.10). Catalysed by methionyl-tRNA synthetase: STA3757_24510.
- L-Methionyl-tRNA + 10-Formyltetrahydrofolate <=> Tetrahydrofolate + N-Formylmethionyl-tRNA (R03940, EC 2.1.2.9). Catalysed by methionyl-tRNA formyltransferase: STA3757_44380.
- L-Phenylalanine => L-Phenylalanyl-tRNA(Phe). ATP + L-Phenylalanine + tRNA(Phe) <=> AMP + Diphosphate + L-Phenylalanyl-tRNA(Phe) (R03660, EC 6.1.1.20). Catalysed by phenylalanyl-tRNA synthetase alpha chain: STA3757_29260; phenylalanyl-tRNA synthetase beta chain: STA3757_29300.
- L-Proline => L-Prolyl-tRNA(Pro). ATP + L-Proline + tRNA(Pro) <=> AMP + Diphosphate + L-Prolyl-tRNA(Pro) (R03661, EC 6.1.1.15). Catalysed by prolyl-tRNA synthetase: STA3757_09920.
- L-Serine => L-Seryl-tRNA(Ser). ATP + L-Serine + tRNA(Ser) <=> AMP + Diphosphate + L-Seryl-tRNA(Ser) (R03662, EC 6.1.1.11). Catalysed by seryl-tRNA synthetase: STA3757_07070.
- L-Threonine => L-Threonyl-tRNA(Thr). ATP + L-Threonine + tRNA(Thr) <=> AMP + Diphosphate + L-Threonyl-tRNA(Thr) (R03663, EC 6.1.1.3). Catalysed by threonyl-tRNA synthetase: STA3757_24460.
- L-Tryptophan => L-Tryptophanyl-tRNA(Trp). ATP + L-Tryptophan + tRNA(Trp) <=> AMP + Diphosphate + L-Tryptophanyl-tRNA(Trp) (R03664, EC 6.1.1.2). Catalysed by tryptophanyl-tRNA synthetase: trpS (STA3757_25430).
- L-Valine => L-Valyl-tRNA(Val). ATP + L-Valine + tRNA(Val) <=> AMP + Diphosphate + L-Valyl-tRNA(Val) (R03665, EC 6.1.1.9). Catalysed by valyl-tRNA synthetase: STA3757_14570.
- L-Aspartate => L-Aspartyl-tRNA(Asp). tRNA(Asp) + L-Aspartate + ATP <=> L-Aspartyl-tRNA(Asp) + Diphosphate + AMP (R05577, EC 6.1.1.12). Catalysed by aspartyl-tRNA synthetase: STA3757_47090.
- L-Glutamate => L-Glutamyl-tRNA(Glu). tRNA(Glu) + L-Glutamate + ATP <=> L-Glutamyl-tRNA(Glu) + Diphosphate + AMP (R05578, EC 6.1.1.17). Catalysed by glutamyl-tRNA synthetase: STA3757_12940.
- L-Serine => L-Seryl-tRNA(Sec). ATP + L-Serine + tRNA(Sec) <=> AMP + Diphosphate + L-Seryl-tRNA(Sec) (R08218, EC 6.1.1.11). Catalysed by seryl-tRNA synthetase: STA3757_07070.

## Other genes on the map
- STA3757_28550: tRNA-Ala [K14218]
- STA3757_45080: tRNA-Ala [K14218]
- STA3757_47620: tRNA-Ala [K14218]
- STA3757_48390: tRNA-Ala [K14218]
- STA3757_04840: tRNA-Arg [K14219]
- STA3757_09410: tRNA-Arg [K14219]
- STA3757_28960: tRNA-Arg [K14219]
- STA3757_34850: tRNA-Asn [K14220]
- STA3757_31880: tRNA-Asp [K14221]
- STA3757_32930: tRNA-Cys [K14222]
- STA3757_25870: tRNA-Gln [K14223]
- STA3757_03540: tRNA-Glu [K14224]
- STA3757_00410: tRNA-Gly [K14225]
- STA3757_11440: tRNA-Gly [K14225]
- STA3757_44940: tRNA-Gly [K14225]
- STA3757_20860: tRNA-His [K14226]
- STA3757_47630: tRNA-Ile [K14227]
- STA3757_48400: tRNA-Ile [K14227]
- STA3757_06520: tRNA-Leu [K14228]
- STA3757_16520: tRNA-Ser [K14228]
- STA3757_22600: tRNA-Leu [K14228]
- STA3757_38300: tRNA-Leu [K14228]
- STA3757_47450: tRNA-Leu [K14228]
- STA3757_30900: tRNA-Lys [K14229]
- STA3757_43900: tRNA-Lys [K14229]
- STA3757_10630: tRNA-Met [K14230]
- STA3757_25900: tRNA-Met [K14230]
- STA3757_31250: tRNA-Met [K14230]
- STA3757_05580: tRNA-Phe [K14231]
- STA3757_06720: tRNA-Phe [K14231]
- STA3757_20280: tRNA-Pro [K14232]
- STA3757_20870: tRNA-Pro [K14232]
- STA3757_35430: tRNA-Pro [K14232]
- STA3757_08550: tRNA-Ser [K14233]
- STA3757_15250: tRNA-Ser [K14233]
- STA3757_26900: tRNA-Ser [K14233]
- STA3757_32660: tRNA-Ser [K14233]
- STA3757_32550: tRNA-Thr [K14234]
- STA3757_36820: tRNA-Thr [K14234]
- STA3757_41630: tRNA-Thr [K14234]
- STA3757_33140: tRNA-Trp [K14235]
- STA3757_32540: tRNA-Tyr [K14236]
- STA3757_03420: tRNA-Val [K14237]
- STA3757_06800: tRNA-Val [K14237]
